One subsystem of EMBL GEMs Bizionia echini DSM 23925, a genome-scale metabolic model of Bizionia echini DSM 23925: 31 reactions and 18 genes.
The model file names no subsystems; reactions are grouped by the subsystem or pathway that their identifiers have in BiGG, VMH, KEGG or MetaCyc, so a group may be only a fragment of its pathway.

1. Arsenate reductase, EC 1.20.4.1
   Arsenate + 2 Reduced glutathione => Arsenite + Oxidized glutathione + H2O  (cytosol)
   Genes: WP_092206992.1

2. Calcium / sodium antiporter (1:1)
   Calcium [cytosol] + Sodium [periplasm] <=> Sodium [cytosol] + Calcium [periplasm]
   Genes: WP_092208960.1

3. Chloride transport out via proton antiport (2:1) (periplasm)
   H+ [cytosol] + 2 Chloride [periplasm] => 2 Chloride [cytosol] + H+ [periplasm]
   Genes: WP_092206486.1

4. Cobalt (Co+2) ABC transporter (periplasm)
   ATP [cytosol] + Co2+ [cytosol] + H2O [cytosol] => ADP [cytosol] + H+ [cytosol] + Phosphate [cytosol] + Co2+ [periplasm]
   Genes: WP_092205959.1

5. Cobalt (Co+2) transport out via proton antiport (periplasm)
   Co2+ [cytosol] + H+ [periplasm] => H+ [cytosol] + Co2+ [periplasm]
   Genes: WP_092205613.1 or WP_092206207.1

6. Cuprous Oxidase (Cu+1), EC 1.16.3
   4 Cu+ + 4 H+ + O2 => 4 Cu2+ + 2 H2O  (periplasm)
   Genes: WP_092205773.1

7. Copper transport in via permease (no H+)
   Cu2+ [periplasm] => Cu2+ [cytosol]

8. Copper (Cu+2) ABC transporter (periplasm), EC 3.6.3.4
   ATP [cytosol] + Cu2+ [cytosol] + H2O [cytosol] => ADP [cytosol] + H+ [cytosol] + Phosphate [cytosol] + Cu2+ [periplasm]
   Genes: WP_092205944.1

9. Iron (II) transport via ABC system (periplasm)
   ATP [cytosol] + H2O [cytosol] + Fe2+ [periplasm] => ADP [cytosol] + Fe2+ [cytosol] + H+ [cytosol] + Phosphate [cytosol]
   Genes: WP_092209320.1 or WP_092209348.1

10. Fe-enterobactin transport via ABC system (periplasm), EC 3.6.3.34
   ATP [cytosol] + H2O [cytosol] + Fe-enterobactin [periplasm] => ADP [cytosol] + Fe-enterobactin [cytosol] + H+ [cytosol] + Phosphate [cytosol]

11. Fe-enterobactin reduction (Fe(III)-unloading)
   2 Fe-enterobactin + Reduced FMN => 2 Enterochelin + 2 Fe2+ + FMN + 2 H+  (cytosol)

12. Enterochelin transport (secretion periplasm)
   Enterochelin [periplasm] + H+ [periplasm] => H+ [cytosol] + Enterochelin [extracellular space]
   Genes: WP_092206491.1

13. Ferroxidase, EC 1.16.3.1
   4 Fe2+ + 4 H+ + O2 => 4 Fe3+ + 2 H2O  (periplasm)
   Genes: WP_092205773.1

14. Magnesium (Mg+2) ABC transporter (ubtake, periplasm), EC 3.6.3.2
   ATP [cytosol] + H2O [cytosol] + Magnesium [periplasm] => ADP [cytosol] + H+ [cytosol] + Magnesium [cytosol] + Phosphate [cytosol]
   Genes: WP_092206451.1

15. Manganese (Mn+2) transport out via proton antiport (periplasm)
   Mn2+ [cytosol] + H+ [periplasm] => H+ [cytosol] + Mn2+ [periplasm]
   Genes: WP_092205613.1 or WP_092206207.1

16. Sodium transport out via proton antiport (cytoplasm to periplasm)
   Sodium [cytosol] + H+ [periplasm] => H+ [cytosol] + Sodium [periplasm]
   Genes: WP_092206217.1 or WP_092208506.1

17. Ammonia reversible transport (periplasm)
   Ammonium [periplasm] <=> Ammonium [cytosol]
   Genes: none (spontaneous)

18. Nickle (Ni+2) transport out via proton antiport (periplasm)
   Nickel [cytosol] + H+ [periplasm] => H+ [cytosol] + Nickel [periplasm]
   Genes: WP_092205613.1 or WP_092206207.1

19. Nitrate transport in via nitrite antiport (periplasm)
   Nitrite [cytosol] + Nitrate [periplasm] => Nitrate [cytosol] + Nitrite [periplasm]

20. O2 transport via diffusion (periplasm)
   O2 [periplasm] <=> O2 [cytosol]
   Genes: none (spontaneous)

21. Salmochelin S4 Fe III transport via ABC system periplasm
   ATP [cytosol] + H2O [cytosol] + Salmochelin-S4-Fe-III [periplasm] => ADP [cytosol] + H+ [cytosol] + Phosphate [cytosol] + Salmochelin-S4-Fe-III [cytosol]

22. Salmochelin S4 Fe III reduction Fe III unloading
   Reduced FMN + 2 Salmochelin-S4-Fe-III => 2 Fe2+ + FMN + 2 H+ + 2 Salmochelin-S4  (cytosol)

23. Salmochelin S4 transport secretion periplasm
   H+ [periplasm] + Salmochelin-S4 [periplasm] => H+ [cytosol] + Salmochelin-S4 [extracellular space]

24. Sulfate transport in via proton symport (periplasm to cytoplasm)
   H+ [periplasm] + Sulfate [periplasm] => H+ [cytosol] + Sulfate [cytosol]
   Genes: WP_092206325.1

25. Cadmium (Cd+2) transport out via proton antiport (periplasm)
   Cadmium [cytosol] + H+ [periplasm] => H+ [cytosol] + Cadmium [periplasm]
   Genes: WP_092205613.1 or WP_092206207.1

26. Cadmium (+2) transport in via permease (no H+)
   Cadmium [periplasm] => Cadmium [cytosol]

27. Potassium transport in via proton symport (periplasm)
   H+ [periplasm] + Potassium [periplasm] => H+ [cytosol] + Potassium [cytosol]
   Genes: WP_092209164.1 or WP_092209580.1

28. Potassium transport out via proton antiport (periplasm)
   Potassium [cytosol] + H+ [periplasm] => H+ [cytosol] + Potassium [periplasm]
   Genes: WP_092208506.1

29. Zinc (Zn+2) ABC transporter, efflux (periplasm), EC 3.6.3.5
   ATP [cytosol] + H2O [cytosol] + Zinc [cytosol] => ADP [cytosol] + H+ [cytosol] + Phosphate [cytosol] + Zinc [periplasm]
   Genes: WP_092208450.1

30. Zinc transport in via permease (no H+)
   Zinc [periplasm] => Zinc [cytosol]

31. Zinc (Zn+2) transport out via proton antiport (periplasm)
   Zinc [cytosol] + H+ [periplasm] => H+ [cytosol] + Zinc [periplasm]
   Genes: WP_092205613.1 or WP_092206207.1

Subsystem: Inorganic Ion Transport and Metabolism